One subsystem of EMBL GEMs Pseudorhodobacter ferrugineus DSM 5888, a genome-scale metabolic model of Pseudorhodobacter ferrugineus DSM 5888: 6 reactions and 7 genes.
The model file names no subsystems; reactions are grouped by the subsystem or pathway that their identifiers have in BiGG, VMH, KEGG or MetaCyc, so a group may be only a fragment of its pathway.

1. Allantoinase, EC 3.5.2.5
   Allantoin + H2O -> Allantoate + H+  (cytosol)
   Genes: WP_022702636.1

2. L-glutamate ferredoxin oxidoreductase, EC 1.4.7.1
   2-Oxoglutarate + L-Glutamine + 2 H+ + 2 Reduced ferredoxin -> 2 L-Glutamate + 2 Oxidized ferredoxin  (cytosol)
   Genes: WP_022702356.1

3. GLYCL 2, EC 2.1.2.10
   CO2 + 5,10-Methylenetetrahydrofolate + NADH + Ammonium -> Glycine + NAD+ + 5,6,7,8-Tetrahydrofolate  (cytosol)
   Genes: WP_022703403.1 or WP_028913941.1 or WP_028914156.1

4. Carboxylic acid dissociation
   CO2 + H2O <-> Carbonic acid  (cytosol)
   Genes: WP_022704261.1

5. Nitrate reductase (Menaquinol-8) (periplasm), EC 1.7.99.4
   Menaquinol 8 [cytosol] + Nitrate [periplasm] -> Menaquinone 8 [cytosol] + H2O [periplasm] + Nitrite [periplasm]

6. Ureidoglycolate hydrolase, EC 3.5.3.19
   2 H+ + H2O + (-)-Ureidoglycolate -> CO2 + Glyoxylate + 2 Ammonium  (cytosol)
   Genes: WP_022702638.1

Genes: WP_022702636.1, WP_022702356.1, WP_022703403.1, WP_028913941.1, WP_028914156.1, WP_022704261.1, WP_022702638.1

Subsystem: Nitrogen metabolism